A KEGG organism pathway
Organism: Erwinia sorbitola (Prokaryotes > Bacteria > Enterobacteria > Erwinia)
The steps and any description are KEGG's general ones. This genome's genes are matched to them by orthology.

## Genes
  GN242_11820: FliC/FljB family flagellin [K02406]
  GN242_15365: lateral flagellin LafA [K02406]
  GN242_00720: fimbrial protein [K07345]
  GN242_00735: fimbrial protein [K07345]
  GN242_06185: hypothetical protein [K07345]
  GN242_06200: fimbrial protein [K07345]
  GN242_17885: fimbrial protein [K07345]
  GN242_18920: fimbrial protein [K07345]

This pathway is Shigellosis - Erwinia sorbitola.
KEGG pathway erwi05131
Class: Human Diseases > Infectious disease: bacterial
